A KEGG organism pathway
Organism: Allocoleopsis franciscana (Prokaryotes > Bacteria > Cyanobacteriota > Allocoleopsis)
The steps and any description are KEGG's general ones. This genome's genes are matched to them by orthology.

## Reaction sequence 1
Step 1: L-Serine <=> O-Acetyl-L-serine. L-Serine + Acetyl-CoA <=> O-Acetyl-L-serine + CoA (R00586, EC 2.3.1.30). Catalysed by serine O-acetyltransferase: Mic7113_1047, Mic7113_1296, Mic7113_5224, Mic7113_6562, Mic7113_5120.
Step 2: O-Acetyl-L-serine + Hydrogen sulfide => L-Cysteine. O-Acetyl-L-serine + Hydrogen sulfide <=> L-Cysteine + Acetate (R00897, EC 2.5.1.47). Catalysed by cysteine synthase: Mic7113_4593, Mic7113_5482.

## Reaction sequence 2 (genes listed for only part of it)
Step 1: L-Methionine => S-Adenosyl-L-methionine. Orthophosphate + Diphosphate + S-Adenosyl-L-methionine <=> ATP + L-Methionine + H2O (R00177, EC 2.5.1.6). Catalysed by S-adenosylmethionine synthetase: Mic7113_5800.
Step 2: S-Adenosyl-L-methionine => S-Adenosylmethioninamine. S-Adenosyl-L-methionine + H+ <=> S-Adenosylmethioninamine + CO2 (R00178, EC 4.1.1.50). Catalysed by S-adenosylmethionine decarboxylase: Mic7113_2728.
Step 3: S-Adenosylmethioninamine => 5'-Methylthioadenosine. S-Adenosylmethioninamine + Putrescine <=> 5'-Methylthioadenosine + Spermidine (R01920, EC 2.5.1.16). Catalysed by spermidine synthase: Mic7113_5774, Mic7113_5346.
Step 4: 5'-Methylthioadenosine => 5-Methylthio-D-ribose. Reaction R01401. No gene is listed for this step.
Step 5: 5-Methylthio-D-ribose => S-Methyl-5-thio-D-ribose 1-phosphate. Reaction R04143. No gene is listed for this step.
  Alternative to steps 4-5: 5'-Methylthioadenosine => S-Methyl-5-thio-D-ribose 1-phosphate. 5'-Methylthioadenosine + Orthophosphate <=> Adenine + S-Methyl-5-thio-D-ribose 1-phosphate (R01402, EC 2.4.2.28). Catalysed by 5'-methylthioadenosine phosphorylase: Mic7113_6301; purine-nucleoside/S-methyl-5'-thioadenosine phosphorylase / adenosine deaminase: Mic7113_1219.
Step 6: S-Methyl-5-thio-D-ribose 1-phosphate <=> S-Methyl-5-thio-D-ribulose 1-phosphate (R04420, EC 5.3.1.23). Catalysed by methylthioribose-1-phosphate isomerase: Mic7113_6237.
Step 7: S-Methyl-5-thio-D-ribulose 1-phosphate => 2,3-Diketo-5-methylthiopentyl-1-phosphate. S-Methyl-5-thio-D-ribulose 1-phosphate <=> 2,3-Diketo-5-methylthiopentyl-1-phosphate + H2O (R07392, EC 4.2.1.109). Catalysed by methylthioribulose-1-phosphate dehydratase: Mic7113_2197.
Step 8: 2,3-Diketo-5-methylthiopentyl-1-phosphate <=> 2-Hydroxy-3-keto-5-methylthiopentenyl-1-phosphate (R07393, EC 5.3.2.5). Catalysed by 2,3-diketo-5-methylthiopentyl-1-phosphate enolase: Mic7113_2203.
Step 9: 2-Hydroxy-3-keto-5-methylthiopentenyl-1-phosphate => 1,2-Dihydroxy-5-(methylthio)pent-1-en-3-one. 2-Hydroxy-3-keto-5-methylthiopentenyl-1-phosphate + H2O <=> 1,2-Dihydroxy-5-(methylthio)pent-1-en-3-one + Orthophosphate (R07394, EC 3.1.3.87). Catalysed by 2-hydroxy-3-keto-5-methylthiopentenyl-1-phosphate phosphatase: Mic7113_2198.
Step 10: 1,2-Dihydroxy-5-(methylthio)pent-1-en-3-one => 4-Methylthio-2-oxobutanoic acid. 1,2-Dihydroxy-5-(methylthio)pent-1-en-3-one + Oxygen <=> 4-Methylthio-2-oxobutanoic acid + Formate (R07364, EC 1.13.11.54). Catalysed by 1,2-dihydroxy-3-keto-5-methylthiopentene dioxygenase: Mic7113_2219.
Step 11: 4-Methylthio-2-oxobutanoic acid => L-Methionine. Reaction R07396 or R12507. No gene is listed for this step.

## Reaction sequence 3 (genes listed for only part of it)
Step 1: L-Aspartate => 4-Phospho-L-aspartate. ATP + L-Aspartate <=> ADP + 4-Phospho-L-aspartate (R00480, EC 2.7.2.4). Catalysed by aspartate kinase: Mic7113_1094.
Step 2: 4-Phospho-L-aspartate => L-Aspartate 4-semialdehyde. L-Aspartate 4-semialdehyde + Orthophosphate + NADP+ <=> 4-Phospho-L-aspartate + NADPH + H+ (R02291, EC 1.2.1.11). Catalysed by aspartate-semialdehyde dehydrogenase: Mic7113_4308.
Step 3: L-Aspartate 4-semialdehyde <=> L-Homoserine. L-Homoserine + NAD+ <=> L-Aspartate 4-semialdehyde + NADH + H+ (R01773, EC 1.1.1.3). Catalysed by homoserine dehydrogenase: Mic7113_4904. Alternatively: L-Homoserine + NADP+ <=> L-Aspartate 4-semialdehyde + NADPH + H+ (R01775, EC 1.1.1.3). Catalysed by homoserine dehydrogenase: Mic7113_4904.
Step 4: L-Homoserine <=> O-Succinyl-L-homoserine. Reaction R01777. No gene is listed for this step.
Step 5: O-Succinyl-L-homoserine => L-Cystathionine. O-Succinyl-L-homoserine + L-Cysteine <=> L-Cystathionine + Succinate (R03260, EC 2.5.1.48). Catalysed by cystathionine gamma-synthase: Mic7113_3145.
Step 6: From the product of step 3: L-Homoserine => O-Phospho-L-homoserine. ATP + L-Homoserine <=> ADP + O-Phospho-L-homoserine (R01771, EC 2.7.1.39). Catalysed by homoserine kinase: Mic7113_2779.
Step 7: O-Phospho-L-homoserine => L-Cystathionine. Reaction R13363. No gene is listed for this step.
Step 8: L-Cystathionine => L-Homocysteine. Reaction R01286. No gene is listed for this step.
Step 9: L-Homocysteine => L-Methionine. 5-Methyltetrahydrofolate + L-Homocysteine <=> Tetrahydrofolate + L-Methionine (R00946, EC 2.1.1.13). Catalysed by 5-methyltetrahydrofolate--homocysteine methyltransferase: Mic7113_2842. Alternatively: 5-Methyltetrahydropteroyltri-L-glutamate + L-Homocysteine <=> Tetrahydropteroyltri-L-glutamate + L-Methionine (R04405, EC 2.1.1.14). Catalysed by 5-methyltetrahydropteroyltriglutamate--homocysteine methyltransferase: Mic7113_3116.

## Reaction sequence 4 (genes listed for only part of it)
Step 1: L-Methionine => S-Adenosyl-L-methionine. Reaction R00177 (Mic7113_5800), as in step 1 of reaction sequence 2.
Step 2: S-Adenosyl-L-methionine => S-Adenosyl-L-homocysteine. S-Adenosyl-L-methionine + DNA cytosine <=> S-Adenosyl-L-homocysteine + 5-Methylcytosine in DNA (R04858, EC 2.1.1.37). Catalysed by DNA (cytosine-5)-methyltransferase 1: Mic7113_2416, Mic7113_1784, Mic7113_6427, Mic7113_6065, Mic7113_2863, Mic7113_3481, Mic7113_4726, Mic7113_3978, Mic7113_6632.
Step 3: S-Adenosyl-L-homocysteine => L-Homocysteine. S-Adenosyl-L-homocysteine + H2O <=> Adenosine + L-Homocysteine (R00192, EC 3.13.2.1). Catalysed by adenosylhomocysteinase: Mic7113_4960.
Step 4: L-Serine + L-Homocysteine => L-Cystathionine. Reaction R01290. No gene is listed for this step.

## Further reactions
  1,2-Dihydroxy-5-(methylthio)pent-1-en-3-one => 3-(Methylthio)propanoate. 1,2-Dihydroxy-5-(methylthio)pent-1-en-3-one + Oxygen <=> 3-(Methylthio)propanoate + Formate + CO (R07363, EC 1.13.11.53). Catalysed by 1,2-dihydroxy-3-keto-5-methylthiopentene dioxygenase: Mic7113_2219.
  L-Aspartate 4-semialdehyde => L-Homocysteine. Hydrogen sulfide + L-Aspartate 4-semialdehyde + 2 Reduced ferredoxin + 2 H+ <=> L-Homocysteine + H2O + 2 Oxidized ferredoxin (R12505, EC 2.8.1.16). Catalysed by L-aspartate semialdehyde sulfurtransferase: Mic7113_6125; L-aspartate semialdehyde sulfurtransferase ferredoxin: Mic7113_0945.
  O-Acetyl-L-homoserine => L-Homocysteine. O-Acetyl-L-homoserine + Thiosulfate + Thioredoxin + H+ <=> L-Homocysteine + Sulfite + Thioredoxin disulfide + Acetate (R02026). Catalysed by cystathionine gamma-synthase: Mic7113_3145.
  O-Acetyl-L-homoserine => L-Cystathionine. O-Acetyl-L-homoserine + L-Cysteine <=> L-Cystathionine + Acetate (R03217, EC 2.5.1.48). Catalysed by cystathionine gamma-synthase: Mic7113_3145.
  O-Succinyl-L-homoserine => 2-Oxobutanoate. O-Succinyl-L-homoserine + H2O <=> 2-Oxobutanoate + Succinate + Ammonia (R00999, EC 2.5.1.48). Catalysed by cystathionine gamma-synthase: Mic7113_3145.
  2-Oxobutanoate <=> (S)-2-Aminobutanoate. (S)-2-Aminobutanoate + 2-Oxoglutarate <=> 2-Oxobutanoate + L-Glutamate (R10991, EC 2.6.1.42). Catalysed by branched-chain amino acid aminotransferase: Mic7113_0702, Mic7113_3518.
  gamma-L-Glutamyl-L-2-aminobutyrate => Ophthalmate. ATP + gamma-L-Glutamyl-L-2-aminobutyrate + Glycine <=> ADP + Orthophosphate + Ophthalmate (R10994, EC 6.3.2.3). Catalysed by glutathione synthase: Mic7113_4706.
  O-Succinyl-L-homoserine => L-Homocysteine. O-Succinyl-L-homoserine + Hydrogen sulfide <=> L-Homocysteine + Succinate (R01288, EC 2.5.1.48). Catalysed by cystathionine gamma-synthase: Mic7113_3145.
  3-Sulfino-L-alanine => 3-Sulfinylpyruvate. 3-Sulfino-L-alanine + 2-Oxoglutarate <=> 3-Sulfinylpyruvate + L-Glutamate (R02619, EC 2.6.1.1). Catalysed by aspartate aminotransferase: Mic7113_0013.
  Mercaptopyruvate => 3-Mercaptolactate. 3-Mercaptolactate + NAD+ <=> Mercaptopyruvate + NADH + H+ (R03104, EC 1.1.1.27). Catalysed by L-lactate dehydrogenase: Mic7113_1479.
  Mercaptopyruvate => Pyruvate. Mercaptopyruvate + Thioredoxin <=> Hydrogen sulfide + Pyruvate + Thioredoxin disulfide (R03105, EC 2.8.1.2). Catalysed by thiosulfate/3-mercaptopyruvate sulfurtransferase: Mic7113_5105.
  L-Cysteine <=> Mercaptopyruvate. L-Cysteine + 2-Oxoglutarate <=> Mercaptopyruvate + Glutamate (R00896, EC 2.6.1.1). Catalysed by aspartate aminotransferase: Mic7113_0013.
  L-Cysteate <=> 3-Sulfopyruvate. L-Cysteate + 2-Oxoglutarate <=> 3-Sulfopyruvate + L-Glutamate (R02433, EC 2.6.1.1). Catalysed by aspartate aminotransferase: Mic7113_0013.
  O-Phospho-L-serine <=> 3-Phosphonooxypyruvate. O-Phospho-L-serine + 2-Oxoglutarate <=> 3-Phosphonooxypyruvate + L-Glutamate (R04173, EC 2.6.1.52). Catalysed by phosphoserine aminotransferase: Mic7113_0664.
  3-Phosphonooxypyruvate <=> 3-Phospho-D-glycerate. 3-Phospho-D-glycerate + NAD+ <=> 3-Phosphonooxypyruvate + NADH + H+ (R01513, EC 1.1.1.95). Catalysed by D-3-phosphoglycerate dehydrogenase / 2-oxoglutarate reductase: Mic7113_2635.
  O-Phospho-L-serine => L-Cysteine. O-Phospho-L-serine + Hydrogen sulfide <=> L-Cysteine + Orthophosphate (R07274, EC 2.5.1.47). Catalysed by cysteine synthase: Mic7113_4593, Mic7113_5482.
  (2R)-3-Sulfolactate <=> 3-Sulfopyruvate. (2R)-3-Sulfolactate + NAD+ <=> 3-Sulfopyruvate + NADH + H+ (R07136, EC 1.1.1.37). Catalysed by malate dehydrogenase: Mic7113_3876.

This pathway is Cysteine and methionine metabolism - Allocoleopsis franciscana.
KEGG pathway mic00270
Class: Metabolism > Amino acid metabolism

## Modules complete in this genome
  Cysteine biosynthesis, serine => cysteine (M00021)
